Organism: Beta vulgaris subsp. vulgaris
Source: MapMan bin assignment (MapMan store resource 534)

Genes assigned to this bin (1):
- bv3_048330_ouio

MapMan bin: Protein biosynthesis > translation initiation > mRNA loading > eIF-iso4F unwinding complex > component eIF-iso4E
Identifier: 17.3.2.4.1
Parent bin: Protein biosynthesis > translation initiation > mRNA loading > eIF-iso4F unwinding complex
